Phosphatidylethanolamine biosynthesis in Yersinia canariae

Class: Phospholipid metabolism. Proteins placed by automatic annotation (unreviewed entries).

Sub-pathway: phosphatidylethanolamine from CDP-diacylglycerol
Step 2 of 2: phosphatidylserine decarboxylase (EC 4.1.1.65). Genes: psd (F0T03_02390, A0A857EUU2)
  a 1,2-diacyl-sn-glycero-3-phospho-L-serine + H(+) = a 1,2-diacyl-sn-glycero-3-phosphoethanolamine + CO2 [RHEA:20828]
